# Monobactam biosynthesis - Sulfurospirillum halorespirans
KEGG pathway shal00261
Organism: Sulfurospirillum halorespirans (Prokaryotes > Bacteria > Campylobacterota > Sulfurospirillum)
Derived from the reference map by orthology, which does not show that the pathway is active here.
Class: Metabolism > Biosynthesis of other secondary metabolites

Monobactams are beta-lactam antibiotics containing a monocyclic beta-lactam nucleus, which is structurally different from penicillin and cephalosporin core structures with another fused ring. This diagram shows biosynthesis of nocardicin A, a naturally occurring monobactam, via the pentapeptide formed by condensation of L-4-hydroxyphenylglycine (L-pHPG), L-arginine and L-serine. Other naturally occurring monobactams are also shown but the biosynthetic pathway is not yet fully characterized. Sulfazecin and other 3-aminomonobactamic acid derivatives are derived from serine or threonine, and tabtoxinine-beta-lactam is a phytotoxin. Aztreonam, a synthetic monobactam originally isolated as SQ 26,180 from Chromobacterium violaceum, is the first clinically used monobactam.

## Reactions
- L-Aspartate => 4-Phospho-L-aspartate. ATP + L-Aspartate <=> ADP + 4-Phospho-L-aspartate (R00480, EC 2.7.2.4). Catalysed by aspartate kinase: SHALO_1733.
- Sulfate => Adenylyl sulfate. ATP + Sulfate <=> Diphosphate + Adenylyl sulfate (R00529, EC 2.7.7.4). Catalysed by sulfate adenylyltransferase subunit 1: SHALO_2853; sulfate adenylyltransferase subunit 2: SHALO_2852; sulfate adenylyltransferase: SHALO_2154.
- Pyruvate + L-Aspartate 4-semialdehyde => (2S,4S)-4-Hydroxy-2,3,4,5-tetrahydrodipicolinate. L-Aspartate 4-semialdehyde + Pyruvate <=> (2S,4S)-4-Hydroxy-2,3,4,5-tetrahydrodipicolinate + H2O (R10147, EC 4.3.3.7). Catalysed by 4-hydroxy-tetrahydrodipicolinate synthase: SHALO_1440.
- (2S,4S)-4-Hydroxy-2,3,4,5-tetrahydrodipicolinate => 2,3,4,5-Tetrahydrodipicolinate. 2,3,4,5-Tetrahydrodipicolinate + NAD+ + H2O <=> (2S,4S)-4-Hydroxy-2,3,4,5-tetrahydrodipicolinate + NADH + H+ (R04198, EC 1.17.1.8). Catalysed by 4-hydroxy-tetrahydrodipicolinate reductase: SHALO_0218.
- (2S,4S)-4-Hydroxy-2,3,4,5-tetrahydrodipicolinate => 2,3,4,5-Tetrahydrodipicolinate. 2,3,4,5-Tetrahydrodipicolinate + NADP+ + H2O <=> (2S,4S)-4-Hydroxy-2,3,4,5-tetrahydrodipicolinate + NADPH + H+ (R04199, EC 1.17.1.8). Catalysed by 4-hydroxy-tetrahydrodipicolinate reductase: SHALO_0218.

## Other genes on the map
- SHALO_0401: aspartate-semialdehyde dehydrogenase [K00133; EC 1.2.1.11]
